Fatty Acid Degradation in Puniceispirillum marinum (SeqCode)
Subsystem of KBase model GCF_000024465.1, a genome-scale metabolic model of Puniceispirillum marinum (SeqCode). It holds 3 reactions and 5 genes.
The model file names no subsystems; reactions are grouped by the subsystem or pathway that their identifiers have in BiGG, VMH, KEGG or MetaCyc, so a group may be only a fragment of its pathway.

1. (S)-3-Hydroxybutanoyl-CoA:NAD+ oxidoreductase, EC 1.1.1.211, 1.1.1.35
   NAD + (S)-3-Hydroxybutyryl-CoA ⇌ NADH + H+ + Acetoacetyl-CoA  (cytosol)
   Genes: SAR116_RS06010 and SAR116_RS02870
   KEGG R01975

2. Acetyl-CoA:acetyl-CoA C-acetyltransferase, EC 2.3.1.9
   2 Acetyl-CoA ⇌ CoA + Acetoacetyl-CoA  (cytosol)
   Genes: SAR116_RS00305 or SAR116_RS00305
   KEGG R00238

3. (S)-3-Hydroxybutanoyl-CoA hydro-lyase, EC 4.2.1.-, 4.2.1.17, 4.2.1.55
   (S)-3-Hydroxybutyryl-CoA ⇌ H2O + Crotonyl-CoA  (cytosol)
   Genes: SAR116_RS04675 and SAR116_RS02705
   KEGG R03026

Genes: SAR116_RS06010, SAR116_RS02870, SAR116_RS00305, SAR116_RS04675, SAR116_RS02705